Organism: Devosia soli. Proteins placed by automatic annotation (unreviewed entries).

Member: acyl phosphate:glycerol-3-phosphate acyltransferase (EC 2.3.1.275). Genes: plsY (GGR20_000117, A0A7W6N9K2)
  an acyl phosphate + sn-glycerol 3-phosphate = a 1-acyl-sn-glycero-3-phosphate + phosphate [RHEA:34075]
Member: phosphate acyltransferase (EC 2.3.1.274). Genes: plsX (GGR20_000428, A0A7W6IJQ4)
  a fatty acyl-[ACP] + phosphate = an acyl phosphate + holo-[ACP] [RHEA:42292]

Pathway: phospholipid metabolism (lipid metabolism) in Devosia soli.
